Organism: Phascolarctos cinereus. Proteins placed by automatic annotation (unreviewed entries).

Sub-pathway: AMP from adenine
Step 1 of 1: adenine phosphoribosyltransferase (EC 2.4.2.7). Genes: APRT (A0A6P5KIH9)
  AMP + diphosphate = 5-phospho-alpha-D-ribose 1-diphosphate + adenine [RHEA:16609]

Sub-pathway: AMP from adenosine
Step 1 of 1: adenosine kinase (EC 2.7.1.20). Genes: ADK (A0A6P5LTC3)
  adenosine + ATP = AMP + ADP + H(+) [RHEA:20824]

Pathway: AMP biosynthesis via salvage pathway (purine metabolism) in Phascolarctos cinereus.
